Ascorbate and aldarate metabolism in Brachybacterium paraconglomeratum LC44
Subsystem of AGORA2 Brachybacterium paraconglomeratum LC44, a genome-scale metabolic model of Brachybacterium paraconglomeratum LC44, version 2.01. It holds 3 reactions and 2 genes.

reaction | equation | compartment | EC | gene rule | PMID
galactarate dehydratase | D-Galactarate => 5-Dehydro-4-deoxy-D-glucarate + H2O | cytosol | 4.2.1.42 | g.23654.CDS.901 | -
L-gulono-1,4-lactone oxidase (EC 1.1.3.8) | L-ascorbate + H+ <=> L-xylo-Hexulonolactone | cytosol | 1.1.3.8 | g.23654.CDS.2130 | -
L-gulono-1,4-lactone oxidase (EC 1.1.3.8) | L-gulono-1,4-lactone + O2 => Hydrogen peroxide + L-xylo-Hexulonolactone | cytosol | 1.1.3.8 | g.23654.CDS.2130 | -

Genes: g.23654.CDS.901, g.23654.CDS.2130